MapMan bin: Cell cycle organisation > DNA replication > elongation > DNA polymerase delta complex > component POLD3
Species: Triticum turgidum
Database: MapMan bin assignment (PLAZA 5.0)
Identifier: 13.2.3.2.3
Parent bin: Cell cycle organisation > DNA replication > elongation > DNA polymerase delta complex

Genes assigned to this bin (2):
- TRITD3Av1G051610
- TRITD3Bv1G057210
